MapMan bin: Cellular respiration > oxidative phosphorylation > NADH dehydrogenase complex > non-core modules > component NDUFC1
Species: Sorghum bicolor
Database: MapMan bin assignment (PLAZA 5.0)
Identifier: 2.4.1.4.6
Parent bin: Cellular respiration > oxidative phosphorylation > NADH dehydrogenase complex > non-core modules

Genes assigned to this bin (1):
- LOC8074206 (uncharacterized LOC8074206)
